A KEGG organism pathway
Organism: Glutamicibacter protophormiae (Prokaryotes > Bacteria > Actinomycetota > Glutamicibacter)
The steps and any description are KEGG's general ones. This genome's genes are matched to them by orthology.
Only part of this genome's gene assignments is listed here.

## Interactions and regulation (reference wiring, genes placed by orthology)
* Key: -> activation, -| inhibition, => induced expression, =| repressed expression, --- binding, -+- dissociation, ..> indirect effect, -/- lost interaction, ... state change.
* JQN66_06920 [iscS]/JQN66_11050 [iscS] -> JQN66_06440 [TST]/JQN66_10390 [TST]
* JQN66_06920 [iscS]/JQN66_11050 [iscS] -> moeB/JQN66_02090 [moeZR]

## Genes
* mnmA (JQN66_11045): tRNA 2-thiouridine(34) synthase MnmA [K00566; EC 2.8.1.13]
* JQN66_06440: sulfurtransferase [K01011; EC 2.8.1.1, 2.8.1.2]
* JQN66_10390: sulfurtransferase [K01011; EC 2.8.1.1, 2.8.1.2]
* thiS (JQN66_11425): sulfur carrier protein [K03154]
* JQN66_02095: molybdenum cofactor biosynthesis protein MoaE [K03635; EC 2.8.1.12]
* moaC (JQN66_02075): cyclic pyranopterin monophosphate synthase MoaC [K03637; EC 4.6.1.17]
* moaA (JQN66_02115): GTP 3',8-cyclase MoaA [K03639; EC 4.1.99.22]
* JQN66_06920: cysteine desulfurase [K04487; EC 2.8.1.7]
* JQN66_11050: cysteine desulfurase [K04487; EC 2.8.1.7]
* JQN66_02090: ThiF family adenylyltransferase [K21147; EC 2.7.7.80, 2.7.7.-, 2.8.1.11, 2.8.1.-]
* moeB (JQN66_11415): molybdopterin-synthase adenylyltransferase MoeB [K21147; EC 2.7.7.80, 2.7.7.-, 2.8.1.11, 2.8.1.-]

Name of this pathway: Sulfur relay system - Glutamicibacter protophormiae
KEGG pathway gpr04122
Class: Genetic Information Processing > Folding, sorting and degradation
